Taurine and hypotaurine metabolism - Thermosynechococcus vestitus
KEGG pathway tel00430
Organism: Thermosynechococcus vestitus (Prokaryotes > Bacteria > Cyanobacteriota > Thermosynechococcus)
Projected from a reference pathway through KEGG orthologs, so not all of it need apply to this organism.
Class: Metabolism > Metabolism of other amino acids

Reactions
* Acetyl phosphate <=> Acetate. ATP + Acetate <=> ADP + Acetyl phosphate (R00315, EC 2.7.2.1). Catalysed by acetate kinase: tlr2340.
* L-Alanine <=> Pyruvate. L-Alanine + NAD+ + H2O <=> Pyruvate + Ammonia + NADH + H+ (R00396, EC 1.4.1.1). Catalysed by alanine dehydrogenase: tlr2107.

Compounds on the reference map, across all species
Pyruvate; Acetyl-CoA; L-Glutamate; 2-Oxoglutarate; Acetate; L-Alanine; Acetaldehyde; Sulfite; L-Cysteine; Acetyl phosphate; Taurine; L-Cysteate; Hypotaurine; Sulfoacetaldehyde; 3-Sulfino-L-alanine; Cysteamine; Taurocyamine; N-Phosphotaurocyamine; Taurocholate; 2-Hydroxyethanesulfonate; 5-L-Glutamyl-taurine; Aminoacetaldehyde; Sulfoacetate; Sulfoacetyl-CoA

Related pathways
* Cysteine and methionine metabolism; Cyanoamino acid metabolism; Glutathione metabolism; Pyruvate metabolism; Sulfur metabolism
